MapMan bin: Cell cycle organisation > organellar DNA replication > DNA recombination
Species: Secale cereale
Database: MapMan bin assignment (PLAZA 5.0)
Identifier: 13.5.7
Parent bin: Cell cycle organisation > organellar DNA replication
Child terms with annotated genes: Cell cycle organisation > organellar DNA replication > DNA recombination > recombination mediator (Whirly) (2); Cell cycle organisation > organellar DNA replication > DNA recombination > recombination mediator (RAD52) (3); Cell cycle organisation > organellar DNA replication > DNA recombination > Holliday junction resolvase (MOC1) (1)

Cell cycle organisation > organellar DNA replication > DNA recombination > recombination mediator (Whirly) (2):
GWHGASIY000865 GWHGASIY031147

Cell cycle organisation > organellar DNA replication > DNA recombination > recombination mediator (RAD52) (3):
GWHGASIY036626, GWHGASIY016883, GWHGASIY037344

Cell cycle organisation > organellar DNA replication > DNA recombination > Holliday junction resolvase (MOC1) (1):
GWHGASIY014765
